# Phytohormone action > jasmonic acid > biosynthesis > allene oxidase cyclase (AOC)

Organism: Lotus japonicus
Source: MapMan bin assignment (MapMan store resource 543)

Genes assigned to this bin (3):
- lotjagi1g1v0690000
- lotjagi2g1v0054900
- lotjagi2g1v0280800

Identifier: 11.7.1.4
Parent bin: Phytohormone action > jasmonic acid > biosynthesis
